A KEGG organism pathway
Organism: Paenilisteria weihenstephanensis (Prokaryotes > Bacteria > Bacilli > Paenilisteria)
Derived from the reference map by orthology, which does not show that the pathway is active here.

Reactions:
  L-Glutamate => 4-Aminobutanoate. L-Glutamate <=> 4-Aminobutanoate + CO2 (R00261, EC 4.1.1.15). Catalysed by glutamate decarboxylase: UE46_12885, UE46_12925, UE46_00960.
  L-Glutamate <=> Ammonia + 2-Oxoglutarate. L-Glutamate + NADP+ + H2O <=> 2-Oxoglutarate + Ammonia + NADPH + H+ (R00248, EC 1.4.1.13, 1.4.1.4). Catalysed by glutamate dehydrogenase (NADP+): UE46_13680; glutamate synthase (NADPH) large chain: UE46_10735; glutamate synthase (NADPH) small chain: UE46_10730.
  L-Glutamine + 2-Oxoglutarate => L-Glutamate. 2 L-Glutamate + NADP+ <=> L-Glutamine + 2-Oxoglutarate + NADPH + H+ (R00114, EC 1.4.1.13). Catalysed by glutamate synthase (NADPH) large chain: UE46_10735; glutamate synthase (NADPH) small chain: UE46_10730.
  L-Glutamate => L-Glutamine. ATP + L-Glutamate + Ammonia <=> ADP + Orthophosphate + L-Glutamine (R00253, EC 6.3.1.2). Catalysed by glutamine synthetase: UE46_08085.
  L-Glutamine => Ammonia + L-Glutamate. L-Glutamine + H2O <=> L-Glutamate + Ammonia (R00256, EC 3.5.1.2, 6.3.5.5). Catalysed by carbamoyl-phosphate synthase large subunit: UE46_07330; carbamoyl-phosphate synthase small subunit: UE46_07325; phosphoribosylformylglycinamidine synthase subunit PurQ / glutaminase: UE46_11465.
  L-Glutamine => Carbamoyl phosphate. 2 ATP + L-Glutamine + HCO3- + H2O <=> 2 ADP + Orthophosphate + L-Glutamate + Carbamoyl phosphate (R00575, EC 6.3.5.5). Catalysed by carbamoyl-phosphate synthase large subunit: UE46_07330; carbamoyl-phosphate synthase small subunit: UE46_07325.
  L-Glutamine => D-Glucosamine 6-phosphate. L-Glutamine + D-Fructose 6-phosphate <=> L-Glutamate + D-Glucosamine 6-phosphate (R00768, EC 2.6.1.16). Catalysed by glutamine---fructose-6-phosphate transaminase (isomerizing): UE46_12240.
  L-Glutamine => 5-Phosphoribosylamine. 5-Phosphoribosylamine + Diphosphate + L-Glutamate <=> L-Glutamine + 5-Phospho-alpha-D-ribose 1-diphosphate + H2O (R01072, EC 2.4.2.14). Catalysed by amidophosphoribosyltransferase: UE46_11455.
  Pyruvate => L-Alanine. L-Alanine + NAD+ + H2O <=> Pyruvate + Ammonia + NADH + H+ (R00396, EC 1.4.1.1). Catalysed by alanine dehydrogenase: UE46_09835, UE46_03355.
  L-Aspartate <=> Oxaloacetate. L-Aspartate + 2-Oxoglutarate <=> Oxaloacetate + L-Glutamate (R00355, EC 2.6.1.1). Catalysed by aspartate aminotransferase: UE46_07020.
  L-Asparagine => L-Aspartate. L-Asparagine + H2O <=> L-Aspartate + Ammonia (R00485, EC 3.5.1.1). Catalysed by L-asparaginase: UE46_06790.
  L-Aspartate <=> L-Asparagine. ATP + L-Aspartate + L-Glutamine + H2O <=> AMP + Diphosphate + L-Asparagine + L-Glutamate (R00578, EC 6.3.5.4). Catalysed by asparagine synthase (glutamine-hydrolysing): UE46_10250, UE46_15870.
  L-Aspartate => N6-(1,2-Dicarboxyethyl)-AMP. GTP + IMP + L-Aspartate <=> GDP + Orthophosphate + N6-(1,2-Dicarboxyethyl)-AMP (R01135, EC 6.3.4.4). Catalysed by adenylosuccinate synthase: UE46_15455.
  N6-(1,2-Dicarboxyethyl)-AMP => Fumarate. N6-(1,2-Dicarboxyethyl)-AMP <=> Fumarate + AMP (R01083, EC 4.3.2.2). Catalysed by adenylosuccinate lyase: UE46_11480.
  L-Aspartate => N-Carbamoyl-L-aspartate. Carbamoyl phosphate + L-Aspartate <=> Orthophosphate + N-Carbamoyl-L-aspartate (R01397, EC 2.1.3.2). Catalysed by aspartate carbamoyltransferase catalytic subunit: UE46_07315.
  L-Aspartate => N-(L-Arginino)succinate. ATP + L-Citrulline + L-Aspartate <=> AMP + Diphosphate + N-(L-Arginino)succinate (R01954, EC 6.3.4.5). Catalysed by argininosuccinate synthase: UE46_12555.
  N-(L-Arginino)succinate => Fumarate. N-(L-Arginino)succinate <=> Fumarate + L-Arginine (R01086, EC 4.3.2.1). Catalysed by argininosuccinate lyase: UE46_12560.

This pathway is Alanine, aspartate and glutamate metabolism - Paenilisteria weihenstephanensis.
KEGG pathway lwi00250
Class: Metabolism > Amino acid metabolism
